A KEGG organism pathway
Organism: Thiohalobacter sp. COW1 (Prokaryotes > Bacteria > other Gammaproteobacteria > Thiohalobacter)
The steps and any description are KEGG's general ones. This genome's genes are matched to them by orthology.
Only part of this genome's gene assignments is listed here.

Reactions
* L-Tyrosine => L-Tyrosyl-tRNA(Tyr). ATP + L-Tyrosine + tRNA(Tyr) <=> AMP + Diphosphate + L-Tyrosyl-tRNA(Tyr) (R02918, EC 6.1.1.1). Catalysed by tyrosyl-tRNA synthetase: tyrS (TspCOW1_30630).
* L-Alanine => L-Alanyl-tRNA. ATP + L-Alanine + tRNA(Ala) <=> AMP + Diphosphate + L-Alanyl-tRNA (R03038, EC 6.1.1.7). Catalysed by alanyl-tRNA synthetase: alaS (TspCOW1_01430).
* L-Arginine => L-Arginyl-tRNA(Arg). ATP + L-Arginine + tRNA(Arg) <=> AMP + Diphosphate + L-Arginyl-tRNA(Arg) (R03646, EC 6.1.1.19). Catalysed by arginyl-tRNA synthetase: argS (TspCOW1_26230).
* L-Asparaginyl-tRNA(Asn) => L-Aspartyl-tRNA(Asn). L-Asparaginyl-tRNA(Asn) + L-Glutamate + Orthophosphate + ADP <=> L-Aspartyl-tRNA(Asn) + L-Glutamine + ATP + H2O (R04212, EC 6.3.5.6). Catalysed by aspartyl-tRNA(Asn)/glutamyl-tRNA(Gln) amidotransferase subunit A: gatA (TspCOW1_29480); aspartyl-tRNA(Asn)/glutamyl-tRNA(Gln) amidotransferase subunit B: gatB (TspCOW1_29490); aspartyl-tRNA(Asn)/glutamyl-tRNA(Gln) amidotransferase subunit C: gatC (TspCOW1_29470).
* L-Cysteine => L-Cysteinyl-tRNA(Cys). ATP + L-Cysteine + tRNA(Cys) <=> AMP + Diphosphate + L-Cysteinyl-tRNA(Cys) (R03650, EC 6.1.1.16). Catalysed by cysteinyl-tRNA synthetase: cysS (TspCOW1_10650).
* L-Glutamate => L-Glutamyl-tRNA(Gln). ATP + L-Glutamate + tRNA(Gln) <=> AMP + Diphosphate + L-Glutamyl-tRNA(Gln) (R03651, EC 6.1.1.24). Catalysed by nondiscriminating glutamyl-tRNA synthetase: gltX2 (TspCOW1_10660).
* Glutaminyl-tRNA => L-Glutamyl-tRNA(Gln). Glutaminyl-tRNA + L-Glutamate + Orthophosphate + ADP <=> L-Glutamyl-tRNA(Gln) + L-Glutamine + ATP + H2O (R03905, EC 6.3.5.7). Catalysed by aspartyl-tRNA(Asn)/glutamyl-tRNA(Gln) amidotransferase subunit A: gatA; aspartyl-tRNA(Asn)/glutamyl-tRNA(Gln) amidotransferase subunit B: gatB; aspartyl-tRNA(Asn)/glutamyl-tRNA(Gln) amidotransferase subunit C: gatC.
* Glycine => Glycyl-tRNA(Gly). ATP + Glycine + tRNA(Gly) <=> AMP + Diphosphate + Glycyl-tRNA(Gly) (R03654, EC 6.1.1.14). Catalysed by glycyl-tRNA synthetase alpha chain: glyQ (TspCOW1_25340); glycyl-tRNA synthetase beta chain: glyS (TspCOW1_25330).
* L-Histidine => L-Histidyl-tRNA(His). ATP + L-Histidine + tRNA(His) <=> AMP + Diphosphate + L-Histidyl-tRNA(His) (R03655, EC 6.1.1.21). Catalysed by histidyl-tRNA synthetase: hisS (TspCOW1_14280).
* L-Isoleucine => L-Isoleucyl-tRNA(Ile). ATP + L-Isoleucine + tRNA(Ile) <=> AMP + Diphosphate + L-Isoleucyl-tRNA(Ile) (R03656, EC 6.1.1.5). Catalysed by isoleucyl-tRNA synthetase: ileS (TspCOW1_17530).
* L-Leucine => L-Leucyl-tRNA. ATP + L-Leucine + tRNA(Leu) <=> AMP + Diphosphate + L-Leucyl-tRNA (R03657, EC 6.1.1.4). Catalysed by leucyl-tRNA synthetase: leuS (TspCOW1_16710).
* L-Lysine => L-Lysyl-tRNA. ATP + L-Lysine + tRNA(Lys) <=> AMP + Diphosphate + L-Lysyl-tRNA (R03658, EC 6.1.1.6). Catalysed by lysyl-tRNA synthetase, class II: lysS (TspCOW1_05050).
* L-Methionine => L-Methionyl-tRNA. ATP + L-Methionine + tRNA(Met) <=> AMP + Diphosphate + L-Methionyl-tRNA (R03659, EC 6.1.1.10). Catalysed by methionyl-tRNA synthetase: metG (TspCOW1_16880).
* L-Methionyl-tRNA + 10-Formyltetrahydrofolate <=> Tetrahydrofolate + N-Formylmethionyl-tRNA (R03940, EC 2.1.2.9). Catalysed by methionyl-tRNA formyltransferase: fmt (TspCOW1_23860).
* L-Phenylalanine => L-Phenylalanyl-tRNA(Phe). ATP + L-Phenylalanine + tRNA(Phe) <=> AMP + Diphosphate + L-Phenylalanyl-tRNA(Phe) (R03660, EC 6.1.1.20). Catalysed by phenylalanyl-tRNA synthetase alpha chain: pheS (TspCOW1_04970); phenylalanyl-tRNA synthetase beta chain: pheT (TspCOW1_04980).
* L-Proline => L-Prolyl-tRNA(Pro). ATP + L-Proline + tRNA(Pro) <=> AMP + Diphosphate + L-Prolyl-tRNA(Pro) (R03661, EC 6.1.1.15). Catalysed by prolyl-tRNA synthetase: proS (TspCOW1_32090).
* L-Serine => L-Seryl-tRNA(Ser). ATP + L-Serine + tRNA(Ser) <=> AMP + Diphosphate + L-Seryl-tRNA(Ser) (R03662, EC 6.1.1.11). Catalysed by seryl-tRNA synthetase: serS (TspCOW1_06810).
* L-Threonine => L-Threonyl-tRNA(Thr). ATP + L-Threonine + tRNA(Thr) <=> AMP + Diphosphate + L-Threonyl-tRNA(Thr) (R03663, EC 6.1.1.3). Catalysed by threonyl-tRNA synthetase: thrS (TspCOW1_04930).
* L-Tryptophan => L-Tryptophanyl-tRNA(Trp). ATP + L-Tryptophan + tRNA(Trp) <=> AMP + Diphosphate + L-Tryptophanyl-tRNA(Trp) (R03664, EC 6.1.1.2). Catalysed by tryptophanyl-tRNA synthetase: trpS (TspCOW1_04370).
* L-Valine => L-Valyl-tRNA(Val). ATP + L-Valine + tRNA(Val) <=> AMP + Diphosphate + L-Valyl-tRNA(Val) (R03665, EC 6.1.1.9). Catalysed by valyl-tRNA synthetase: valS (TspCOW1_32330).
* L-Aspartate => L-Aspartyl-tRNA(Asp). tRNA(Asp) + L-Aspartate + ATP <=> L-Aspartyl-tRNA(Asp) + Diphosphate + AMP (R05577, EC 6.1.1.12). Catalysed by aspartyl-tRNA synthetase: aspS (TspCOW1_32080).
* L-Glutamate => L-Glutamyl-tRNA(Glu). tRNA(Glu) + L-Glutamate + ATP <=> L-Glutamyl-tRNA(Glu) + Diphosphate + AMP (R05578, EC 6.1.1.17, 6.1.1.24). Catalysed by glutamyl-tRNA synthetase: gltX (TspCOW1_04030); nondiscriminating glutamyl-tRNA synthetase: gltX2.
* L-Serine => L-Seryl-tRNA(Sec). ATP + L-Serine + tRNA(Sec) <=> AMP + Diphosphate + L-Seryl-tRNA(Sec) (R08218, EC 6.1.1.11). Catalysed by seryl-tRNA synthetase: serS.

Other genes on the map
* TspCOW1_t00480: tRNA-Trp [K14235]

The pathway described above: Aminoacyl-tRNA biosynthesis - Thiohalobacter sp. COW1
KEGG pathway thic00970
Class: Genetic Information Processing > Translation
